Degradation of flavonoids - Aquipluma nitroreducens
KEGG pathway anf00946
Organism: Aquipluma nitroreducens (Prokaryotes > Bacteria > Bacteroidota > Aquipluma)
Derived from the reference map by orthology, which does not show that the pathway is active here.
Class: Metabolism > Biosynthesis of other secondary metabolites

Flavonoids are polyphenolic compounds with the C6-C3-C6 skeleton structure. Natural flavonoids, including their O-glycoside and C-glycoside forms, are synthesized as plant secondary metabolites and thus ubiquitously found in foods of plant origin. Because of the potential health benefits of dietary flavonoids, there has been much interest in characterizing the involvement of gut microbiome and identifying key metabolites and their interactions. For example, equol metabolized from soy products is known to have estrogenic activity.

Reactions:
- Daidzin => Daidzein. Daidzin + H2O <=> Daidzein + beta-D-Glucose (R13051, EC 3.2.1.21). Catalysed by beta-glucosidase: AQPE_0143, AQPE_0295, AQPE_0317, AQPE_1500, AQPE_2623, AQPE_2800, AQPE_2812, AQPE_3722, AQPE_4538, AQPE_4541, AQPE_4542, AQPE_4543, AQPE_4594.
- Genistin => Genistein. Genistin + H2O <=> Genistein + beta-D-Glucose (R13052, EC 3.2.1.21). Catalysed by beta-glucosidase: AQPE_0143, AQPE_0295, AQPE_0317, AQPE_1500, AQPE_2623, AQPE_2800, AQPE_2812, AQPE_3722, AQPE_4538, AQPE_4541, AQPE_4542, AQPE_4543, AQPE_4594.
- Rutin => Isoquercitrin. Rutin + H2O <=> Isoquercitrin + beta-L-Rhamnose (R13063, EC 3.2.1.40). Catalysed by alpha-L-rhamnosidase: AQPE_0218, AQPE_0667, AQPE_1823, AQPE_2620, AQPE_2754, AQPE_4713.
- Isoquercitrin => Quercetin. Isoquercitrin + H2O <=> Quercetin + beta-D-Glucose (R13065, EC 3.2.1.21). Catalysed by beta-glucosidase: AQPE_0143, AQPE_0295, AQPE_0317, AQPE_1500, AQPE_2623, AQPE_2800, AQPE_2812, AQPE_3722, AQPE_4538, AQPE_4541, AQPE_4542, AQPE_4543, AQPE_4594.
- Naringin => Naringenin 7-O-beta-D-glucoside. Naringin + H2O <=> Naringenin 7-O-beta-D-glucoside + beta-L-Rhamnose (R13064, EC 3.2.1.40). Catalysed by alpha-L-rhamnosidase: AQPE_0218, AQPE_0667, AQPE_1823, AQPE_2620, AQPE_2754, AQPE_4713.
- Naringenin 7-O-beta-D-glucoside => Naringenin. Naringenin 7-O-beta-D-glucoside + H2O <=> Naringenin + beta-D-Glucose (R13081, EC 3.2.1.21). Catalysed by beta-glucosidase: AQPE_0143, AQPE_0295, AQPE_0317, AQPE_1500, AQPE_2623, AQPE_2800, AQPE_2812, AQPE_3722, AQPE_4538, AQPE_4541, AQPE_4542, AQPE_4543, AQPE_4594.
